Organism: Salegentibacter holothuriorum. Proteins placed by automatic annotation (unreviewed entries).

Sub-pathway: menaquinol from 1,4-dihydroxy-2-naphthoate
Step 1 of 2: 1,4-dihydroxy-2-naphthoate polyprenyltransferase (EC 2.5.1.74). Genes: menA (SAMN05660776_2135, A0A1T5CR03)
  an all-trans-polyprenyl diphosphate + 1,4-dihydroxy-2-naphthoate + H(+) = a 2-demethylmenaquinol + CO2 + diphosphate [RHEA:26478]
Step 2 of 2: demethylmenaquinone methyltransferase (EC 2.1.1.163). Genes: menG (SAMN05660776_2725, A0A1T5DPS0)
  a 2-demethylmenaquinol + S-adenosyl-L-methionine = a menaquinol + S-adenosyl-L-homocysteine + H(+) [RHEA:42640]

Not placed at a step:
Member: 2-succinyl-5-enolpyruvyl-6-hydroxy-3-cyclohexene-1-carboxylic-acid synthase (EC 2.2.1.9). Genes: menD (SAMN05660776_0822, A0A1T5AS40)
  isochorismate + 2-oxoglutarate + H(+) = 5-enolpyruvoyl-6-hydroxy-2-succinyl-cyclohex-3-ene-1-carboxylate + CO2 [RHEA:25593]
Member: 1,4-dihydroxy-2-naphthoyl-CoA synthase (EC 4.1.3.36). Genes: menB (SAMN05660776_0818, A0A1T5ASU0)
  2-succinylbenzoyl-CoA + H(+) = 1,4-dihydroxy-2-naphthoyl-CoA + H2O [RHEA:26562]

Pathway: menaquinone biosynthesis (quinol/quinone metabolism) in Salegentibacter holothuriorum.
